Pathway: Ribosome biogenesis in eukaryotes - Legionella lytica
KEGG pathway lly03008
Organism: Legionella lytica (Prokaryotes > Bacteria > other Gammaproteobacteria > Legionella)
Derived from the reference map by orthology, which does not show that the pathway is active here.
Class: Genetic Information Processing > Translation

Genes:
* rnc (J2N86_10210): ribonuclease III [K03685; EC 3.1.26.3]
* orn (J2N86_02790): oligoribonuclease [K13288; EC 3.1.-.-]
